Pathway: Phenylalanine, tyrosine and tryptophan biosynthesis - Plautia stali symbiont
KEGG pathway psts00400
Organism: Plautia stali symbiont (Prokaryotes > Bacteria > Enterobacteria > unclassified Enterobacteriaceae)
The steps and any description are KEGG's general ones. This genome's genes are matched to them by orthology.
Only part of this genome's gene assignments is listed here.
Class: Metabolism > Amino acid metabolism

Tryptophan biosynthesis, chorismate => tryptophan (module M00023, complete in this genome):
1) Chorismate => Anthranilate. Chorismate + Ammonia <=> Anthranilate + Pyruvate + H2O (R00985, EC 4.1.3.27). Catalysed by anthranilate synthase component I: E05_16220; anthranilate synthase component II: E05_16210. Alternatively: Chorismate + L-Glutamine <=> Anthranilate + Pyruvate + L-Glutamate (R00986, EC 4.1.3.27). Catalysed by anthranilate synthase component I: E05_16220; anthranilate synthase component II: E05_16210.
2) Anthranilate <=> N-(5-Phospho-D-ribosyl)anthranilate. N-(5-Phospho-D-ribosyl)anthranilate + Diphosphate <=> Anthranilate + 5-Phospho-alpha-D-ribose 1-diphosphate (R01073, EC 2.4.2.18). Catalysed by anthranilate phosphoribosyltransferase: E05_16200.
3) N-(5-Phospho-D-ribosyl)anthranilate <=> 1-(2-Carboxyphenylamino)-1-deoxy-D-ribulose 5-phosphate (R03509, EC 5.3.1.24). Catalysed by indole-3-glycerol phosphate synthase / phosphoribosylanthranilate isomerase: E05_16190.
4) 1-(2-Carboxyphenylamino)-1-deoxy-D-ribulose 5-phosphate <=> Indoleglycerol phosphate. 1-(2-Carboxyphenylamino)-1-deoxy-D-ribulose 5-phosphate <=> Indoleglycerol phosphate + CO2 + H2O (R03508, EC 4.1.1.48). Catalysed by indole-3-glycerol phosphate synthase / phosphoribosylanthranilate isomerase: E05_16190.
5) Indoleglycerol phosphate <=> L-Tryptophan. L-Serine + Indoleglycerol phosphate <=> L-Tryptophan + D-Glyceraldehyde 3-phosphate + H2O (R02722, EC 4.2.1.20). Catalysed by tryptophan synthase alpha chain: E05_16160; tryptophan synthase beta chain: E05_16180.

Shikimate pathway, phosphoenolpyruvate + erythrose-4P => chorismate (module M00022, complete in this genome):
1) Phosphoenolpyruvate + D-Erythrose 4-phosphate => 2-Dehydro-3-deoxy-D-arabino-heptonate 7-phosphate. Phosphoenolpyruvate + D-Erythrose 4-phosphate + H2O <=> 2-Dehydro-3-deoxy-D-arabino-heptonate 7-phosphate + Orthophosphate (R01826, EC 2.5.1.54). Catalysed by 3-deoxy-7-phosphoheptulonate synthase: E05_25230.
2) 2-Dehydro-3-deoxy-D-arabino-heptonate 7-phosphate => 3-Dehydroquinate. 2-Dehydro-3-deoxy-D-arabino-heptonate 7-phosphate <=> 3-Dehydroquinate + Orthophosphate (R03083, EC 4.2.3.4). Catalysed by 3-dehydroquinate synthase: E05_41300.
3) 3-Dehydroquinate <=> 3-Dehydroshikimate. Reaction R03084.
4) 3-Dehydroshikimate <=> Shikimate. Shikimate + NADP+ <=> 3-Dehydroshikimate + NADPH + H+ (R02413, EC 1.1.1.25). Catalysed by shikimate dehydrogenase: E05_40310.
5) Shikimate => Shikimate 3-phosphate. Reaction R02412.
6) Shikimate 3-phosphate <=> 5-O-(1-Carboxyvinyl)-3-phosphoshikimate. Phosphoenolpyruvate + Shikimate 3-phosphate <=> Orthophosphate + 5-O-(1-Carboxyvinyl)-3-phosphoshikimate (R03460, EC 2.5.1.19). Catalysed by 3-phosphoshikimate 1-carboxyvinyltransferase: E05_10550.
7) 5-O-(1-Carboxyvinyl)-3-phosphoshikimate => Chorismate. 5-O-(1-Carboxyvinyl)-3-phosphoshikimate <=> Chorismate + Orthophosphate (R01714, EC 4.2.3.5). Catalysed by chorismate synthase: E05_22730.

Phenylalanine biosynthesis, chorismate => phenylpyruvate => phenylalanine (module M00024, complete in this genome):
1) Chorismate <=> Prephenate (R01715, EC 5.4.99.5). Catalysed by chorismate mutase: E05_03220; chorismate mutase / prephenate dehydratase: E05_25210; chorismate mutase / prephenate dehydrogenase: E05_25220.
2) Prephenate => Phenylpyruvate. Prephenate <=> Phenylpyruvate + H2O + CO2 (R01373, EC 4.2.1.51, 4.2.1.91). Catalysed by cyclohexadienyl dehydratase: E05_43720; chorismate mutase / prephenate dehydratase: E05_25210.
3) Phenylpyruvate <=> L-Phenylalanine. L-Phenylalanine + 2-Oxoglutarate <=> Phenylpyruvate + L-Glutamate (R00694, EC 2.6.1.1, 2.6.1.57, 2.6.1.9). Catalysed by aspartate aminotransferase: aatA (E05_03950), E05_13820; aspartate aminotransferase: E05_10790; histidinol-phosphate aminotransferase: E05_49470; aromatic-amino-acid transaminase: E05_00660.

Tyrosine biosynthesis, chorismate => HPP => tyrosine (module M00025, complete in this genome):
1) Chorismate <=> Prephenate. Reaction R01715 (E05_03220, E05_25210, E05_25220), as in step 1 of module M00024.
2) Prephenate <=> 3-(4-Hydroxyphenyl)pyruvate. Prephenate + NAD+ <=> 3-(4-Hydroxyphenyl)pyruvate + CO2 + NADH + H+ (R01728, EC 1.3.1.12). Catalysed by chorismate mutase / prephenate dehydrogenase: E05_25220.
3) 3-(4-Hydroxyphenyl)pyruvate <=> L-Tyrosine. L-Tyrosine + 2-Oxoglutarate <=> 3-(4-Hydroxyphenyl)pyruvate + L-Glutamate (R00734, EC 2.6.1.1, 2.6.1.57, 2.6.1.9). Catalysed by aspartate aminotransferase: aatA, E05_13820; aspartate aminotransferase: E05_10790; histidinol-phosphate aminotransferase: E05_49470; aromatic-amino-acid transaminase: E05_00660.

Further reactions:
Prephenate => L-Arogenate. Oxaloacetate + L-Arogenate <=> L-Aspartate + Prephenate (R01731, EC 2.6.1.57). Catalysed by aromatic-amino-acid transaminase: E05_00660.
L-Arogenate => L-Phenylalanine. L-Arogenate <=> L-Phenylalanine + H2O + CO2 (R00691, EC 4.2.1.51, 4.2.1.91). Catalysed by cyclohexadienyl dehydratase: E05_43720; chorismate mutase / prephenate dehydratase: E05_25210.
Shikimate <=> 3-Dehydroshikimate. Shikimate + PQQ <=> 3-Dehydroshikimate + PQQH2 (R02415, EC 1.1.5.8). Catalysed by quinate dehydrogenase (quinone): E05_26620.
Indoleglycerol phosphate <=> Indole. Indoleglycerol phosphate <=> Indole + D-Glyceraldehyde 3-phosphate (R02340, EC 4.2.1.20). Catalysed by tryptophan synthase alpha chain: E05_16160; tryptophan synthase beta chain: E05_16180.
Indole => L-Tryptophan. L-Serine + Indole <=> L-Tryptophan + H2O (R00674, EC 4.2.1.20). Catalysed by tryptophan synthase alpha chain: E05_16160; tryptophan synthase beta chain: E05_16180.
Quinate <=> 3-Dehydroquinate. Quinate + PQQ <=> PQQH2 + 3-Dehydroquinate (R01873, EC 1.1.5.8). Catalysed by quinate dehydrogenase (quinone): E05_26620.

Modules complete in this genome:
Shikimate pathway, phosphoenolpyruvate + erythrose-4P => chorismate (M00022)
Tryptophan biosynthesis, chorismate => tryptophan (M00023)
Phenylalanine biosynthesis, chorismate => phenylpyruvate => phenylalanine (M00024)
Tyrosine biosynthesis, chorismate => HPP => tyrosine (M00025)
